L-threonine biosynthesis in Cellulosimicrobium cellulans F16

Class: Amino-acid biosynthesis. Proteins placed by automatic annotation (unreviewed entries).

Sub-pathway: L-threonine from L-aspartate
Step 1 of 5: aspartate kinase (EC 2.7.2.4). Genes: M768_18795 (A0A0M0F224)
  L-aspartate + ATP = 4-phospho-L-aspartate + ADP [RHEA:23776]
Step 2 of 5: aspartate-semialdehyde dehydrogenase (EC 1.2.1.11). Genes: asd (M768_18790, A0A0M0F299)
  L-aspartate 4-semialdehyde + phosphate + NADP(+) = 4-phospho-L-aspartate + NADPH + H(+) [RHEA:24284]
Step 3 of 5: homoserine dehydrogenase (EC 1.1.1.3). Genes: M768_07160 (A0A0M0F9L4)
  L-homoserine + NAD(+) = L-aspartate 4-semialdehyde + NADH + H(+) [RHEA:15757]
  L-homoserine + NADP(+) = L-aspartate 4-semialdehyde + NADPH + H(+) [RHEA:15761]
Step 4 of 5: homoserine kinase (EC 2.7.1.39). Genes: thrB (M768_07150, A0A0M0F8F5)
  L-homoserine + ATP = O-phospho-L-homoserine + ADP + H(+) [RHEA:13985]
Step 5 of 5: threonine synthase (EC 4.2.3.1). Genes: M768_07155 (A0A0M0F8E7)
  O-phospho-L-homoserine + H2O = L-threonine + phosphate [RHEA:10840]
